MapMan bin: RNA processing > mRNA silencing > transacting siRNA pathway > endoribonuclease (DCL4)
Species: Cucumis sativus
Database: MapMan bin assignment (MapMan store resource 536)
Identifier: 16.5.1.3
Parent bin: RNA processing > mRNA silencing > transacting siRNA pathway

Genes assigned to this bin (1):
- csav3_1g028590
